EMBL GEMs Algoriphagus hitonicola DSM 19315: Glycine and Serine Metabolism
Organism: Algoriphagus hitonicola DSM 19315
8 reactions and 11 genes.
The model file names no subsystems; reactions are grouped by the subsystem or pathway that their identifiers have in BiGG, VMH, KEGG or MetaCyc, so a group may be only a fragment of its pathway.

1. D-serine dehydrogenase (DSERDHr)
   NADP+ + D-Serine <=> 2-Aminomalonate semialdehyde + H+ + NADPH  (cytosol)
   Genes: WP_092793018.1

2. L-serine dehydrogenase (LSERDHr), EC 1.1.1.276
   NADP+ + L-Serine <=> 2-Aminomalonate semialdehyde + H+ + NADPH  (cytosol)
   Genes: WP_092793018.1

3. Glycine hydroxymethyltransferase, reversible (GHMT2r), EC 2.1.2.1
   L-Serine + 5,6,7,8-Tetrahydrofolate <=> Glycine + H2O + 5,10-Methylenetetrahydrofolate  (cytosol)
   Genes: WP_092789239.1

4. Glycine C-acetyltransferase (GLYAT), EC 2.3.1.37
   Acetyl-CoA + Glycine <=> L-2-Amino-3-oxobutanoate + CoA  (cytosol)
   Genes: WP_092789899.1 or WP_092791067.1

5. Glycerate kinase (GLYCK2), EC 2.7.1.31
   ATP + (R)-Glycerate => D-Glycerate 2-phosphate + ADP + H+  (cytosol)
   Genes: WP_092789479.1

6. Phosphoglycerate dehydrogenase (PGCD), EC 1.1.1.95
   3-Phospho-D-glycerate + NAD+ => 3-Phosphohydroxypyruvate + H+ + NADH  (cytosol)
   Genes: WP_092788425.1 or WP_092789602.1 or WP_092793690.1

7. Phosphoserine transaminase (PSERT), EC 2.6.1.52
   3-Phosphohydroxypyruvate + L-Glutamate => 2-Oxoglutarate + O-Phospho-L-serine  (cytosol)
   Genes: WP_092791569.1

8. L-serine deaminase (SERD_L), EC 4.3.1.19
   L-Serine => Ammonium + Pyruvate  (cytosol)
   Genes: WP_092791345.1 and WP_092792529.1

Genes: WP_092793018.1, WP_092789239.1, WP_092789899.1, WP_092791067.1, WP_092789479.1, WP_092788425.1, WP_092789602.1, WP_092793690.1, WP_092791569.1, WP_092791345.1, WP_092792529.1